# DNA replication - Moraxella nonliquefaciens
KEGG pathway mnn03030
Organism: Moraxella nonliquefaciens (Prokaryotes > Bacteria > other Gammaproteobacteria > Moraxella)
The steps and any description are KEGG's general ones. This genome's genes are matched to them by orthology.
Only part of this genome's gene assignments is listed here.
Class: Genetic Information Processing > Replication and repair

Genes:
* ligA (I6G26_09620): NAD-dependent DNA ligase LigA [K01972; EC 6.5.1.2]
* dnaB (I6G26_06820): replicative DNA helicase [K02314; EC 5.6.2.3]
* I6G26_06275: toprim domain-containing protein [K02316; EC 2.7.7.101]
* polA (I6G26_03460): DNA polymerase I [K02335; EC 2.7.7.7]
* dnaE (I6G26_06895): DNA polymerase III subunit alpha [K02337; EC 2.7.7.7]
* I6G26_01460: DNA polymerase III subunit beta [K02338; EC 2.7.7.7]
* holA (I6G26_09385): DNA polymerase III subunit delta [K02340; EC 2.7.7.7]
* I6G26_04605: DNA polymerase III subunit delta' [K02341; EC 2.7.7.7]
* dnaX (I6G26_06410): DNA polymerase III subunit gamma/tau [K02343; EC 2.7.7.7]
* ssb (I6G26_02585): single-stranded DNA-binding protein [K03111]
* ssb (I6G26_05935): single-stranded DNA-binding protein [K03111]
* I6G26_04850: ribonuclease HII [K03470; EC 3.1.26.4]
* dnaQ (I6G26_07410): DNA polymerase III subunit epsilon [K14159; EC 3.1.26.4, 2.7.7.7]
